Pentose phosphate pathway in Neisseria dentiae

Class: Carbohydrate degradation. Proteins placed by automatic annotation (unreviewed entries).

Sub-pathway: D-ribose 5-phosphate from D-ribulose 5-phosphate (non-oxidative stage)
Step 1 of 1: ribose-5-phosphate isomerase (EC 5.3.1.6). Genes: rpiA (BWD09_07240, A0A1X3DAK3)
  aldehydo-D-ribose 5-phosphate = D-ribulose 5-phosphate [RHEA:14657]

Sub-pathway: D-glyceraldehyde 3-phosphate and beta-D-fructose 6-phosphate from D-ribose 5-phosphate and D-xylulose 5-phosphate (non-oxidative stage)
Step 2 of 3: transaldolase (EC 2.2.1.2). Genes: tal (BWD09_02925, A0A1X3DEJ7)
  D-sedoheptulose 7-phosphate + D-glyceraldehyde 3-phosphate = D-erythrose 4-phosphate + beta-D-fructose 6-phosphate [RHEA:17053]

Sub-pathway: D-ribulose 5-phosphate from D-glucose 6-phosphate (oxidative stage)
Step 1 of 3: glucose-6-phosphate dehydrogenase (NADP(+)) (EC 1.1.1.49); glucose-6-phosphate dehydrogenase [NAD(P)(+)] (EC 1.1.1.363). Genes: zwf (BWD09_08785, A0A1X3D6U9)
  D-glucose 6-phosphate + NADP(+) = 6-phospho-D-glucono-1,5-lactone + NADPH + H(+) [RHEA:15841]
Step 2 of 3: 6-phosphogluconolactonase (EC 3.1.1.31). Genes: pgl (BWD09_08780, A0A1X3D6S5)
  6-phospho-D-glucono-1,5-lactone + H2O = 6-phospho-D-gluconate + H(+) [RHEA:12556]
Step 3 of 3: phosphogluconate dehydrogenase (NADP(+)-dependent, decarboxylating) (EC 1.1.1.44). Genes: BWD09_03210 (A0A1X3DEK0)
  6-phospho-D-gluconate + NADP(+) = D-ribulose 5-phosphate + CO2 + NADPH [RHEA:10116]
